Glycerolipid metabolism - Actinacidiphila glaucinigra
KEGG pathway agla00561
Organism: Actinacidiphila glaucinigra (Prokaryotes > Bacteria > Actinomycetota > Actinacidiphila)
Derived from the reference map by orthology, which does not show that the pathway is active here.
Class: Metabolism > Lipid metabolism

Reactions:
* 1-Acyl-sn-glycerol 3-phosphate => Phosphatidate. Phosphatidate + CoA <=> 1-Acyl-sn-glycerol 3-phosphate + Acyl-CoA (R02241, EC 2.3.1.51). Catalysed by 1-acyl-sn-glycerol-3-phosphate acyltransferase: OIE69_02745, OIE69_28680, OIE69_30525, OIE69_31725, OIE69_34575.
* 1,2-Diacyl-sn-glycerol => Triacylglycerol. Triacylglycerol + CoA <=> 1,2-Diacyl-sn-glycerol + Acyl-CoA (R02251, EC 2.3.1.20). Catalysed by wax synthase / diacylglycerol O-acyltransferase: OIE69_22370.
* sn-Glycerol 3-phosphate => Glycerol. sn-Glycerol 3-phosphate + H2O <=> Glycerol + Orthophosphate (R00841, EC 3.1.3.21). Catalysed by glycerol-1-phosphatase: OIE69_30385.
* Glycerol => sn-Glycerol 3-phosphate. ATP + Glycerol <=> ADP + sn-Glycerol 3-phosphate (R00847, EC 2.7.1.30). Catalysed by glycerol kinase: glpK (OIE69_28125), glpK (OIE69_31210), glpK (OIE69_33205).
* 1,2-Diacyl-sn-glycerol => Phosphatidate. ATP + 1,2-Diacyl-sn-glycerol <=> ADP + Phosphatidate (R02240, EC 2.7.1.107). Catalysed by diacylglycerol kinase (ATP): OIE69_31360.
* Digalactosyl-diacylglycerol => 1,2-Diacyl-3-beta-D-galactosyl-sn-glycerol. Digalactosyl-diacylglycerol + H2O <=> 1,2-Diacyl-3-beta-D-galactosyl-sn-glycerol + D-Galactose (R04470, EC 3.2.1.22). Catalysed by alpha-galactosidase: OIE69_05830, OIE69_05930, OIE69_11085, OIE69_40610.
* Glycerone => Glycerone phosphate. Phosphoenolpyruvate + Glycerone <=> Pyruvate + Glycerone phosphate (R01012, EC 2.7.1.121). Catalysed by phosphoenolpyruvate---glycerone phosphotransferase subunit DhaK: dhaK (OIE69_32950); phosphoenolpyruvate---glycerone phosphotransferase subunit DhaL: dhaL (OIE69_32945).
* D-Glyceraldehyde <=> D-Glycerate. D-Glyceraldehyde + NAD+ + H2O <=> D-Glycerate + NADH + H+ (R01752, EC 1.2.1.3). Catalysed by aldehyde dehydrogenase (NAD+): OIE69_01050, OIE69_01460, OIE69_04765, OIE69_16795, OIE69_27570, OIE69_30810, OIE69_37750, OIE69_38640.
* D-Glycerate => 2-Phospho-D-glycerate. D-Glycerate + ATP <=> 2-Phospho-D-glycerate + ADP (R08572, EC 2.7.1.165). Catalysed by glycerate 2-kinase: OIE69_10775.
* Glycerol <=> D-Glyceraldehyde. Glycerol + NADP+ <=> D-Glyceraldehyde + NADPH + H+ (R01041, EC 1.1.1.2). Catalysed by alcohol dehydrogenase (NADP+): OIE69_09275, OIE69_36470.
